Triacylglycerol biosynthesis in Streptacidiphilus jiangxiensis

Class: Glycerolipid metabolism. Proteins placed by automatic annotation (unreviewed entries).

Member: diacylglycerol O-acyltransferase (EC 2.3.1.20). Genes: SAMN05414137_102544 (A0A1H7I8Q7), SAMN05414137_12785 (A0A1H7YC19)
  an acyl-CoA + a 1,2-diacyl-sn-glycerol = a triacyl-sn-glycerol + CoA [RHEA:10868]
